Pathway: Taurine and hypotaurine metabolism - Pseudoxanthomonas mexicana
KEGG pathway pmex00430
Organism: Pseudoxanthomonas mexicana (Prokaryotes > Bacteria > other Gammaproteobacteria > Pseudoxanthomonas)
Projected from a reference pathway through KEGG orthologs, so not all of it need apply to this organism.
Class: Metabolism > Metabolism of other amino acids

[Reactions]
  L-Glutamate => 2-Oxoglutarate. L-Glutamate + NAD+ + H2O <=> 2-Oxoglutarate + Ammonia + NADH + H+ (R00243, EC 1.4.1.2). Catalysed by glutamate dehydrogenase: H4W19_03260.
  Taurine => 5-L-Glutamyl-taurine. (5-L-Glutamyl)-peptide + Taurine <=> Peptide + 5-L-Glutamyl-taurine (R01687, EC 2.3.2.2). Catalysed by gamma-glutamyltranspeptidase / glutathione hydrolase: ggt (H4W19_08160), ggt (H4W19_12855).
  L-Alanine <=> Pyruvate. L-Alanine + NAD+ + H2O <=> Pyruvate + Ammonia + NADH + H+ (R00396, EC 1.4.1.1). Catalysed by alanine dehydrogenase: ald (H4W19_01030).
